Organism: Brassica oleracea
Source: MapMan bin assignment (PLAZA 5.0)

Subgroup 1 (5):
BolC1t02767H, BolC1t04110H, BolC5t28949H, BolC5t32773H, BolC9t53148H

Subgroup 2 (4):
BolC9t59457H, BolC8t51621H, BolC5t29531H, BolC1t03545H

Subgroup 3 (1):
BolC5t28974H

Subgroup 4 (6):
BolC2t07457H, BolC3t12808H, BolC3t13887H, BolC3t14392H, BolC4t27446H, BolC9t57876H

MapMan bin: Cytoskeleton organisation > microfilament network > actin-membrane compartment interaction > NET-type actin-membrane nexus protein families
Identifier: 20.2.5.1
Parent bin: Cytoskeleton organisation > microfilament network > actin-membrane compartment interaction
Child terms with annotated genes: Cytoskeleton organisation > microfilament network > actin-membrane compartment interaction > NET-type actin-membrane nexus protein families > actin-binding protein (NET1) (5); Cytoskeleton organisation > microfilament network > actin-membrane compartment interaction > NET-type actin-membrane nexus protein families > actin-binding protein (NET2) (4); Cytoskeleton organisation > microfilament network > actin-membrane compartment interaction > NET-type actin-membrane nexus protein families > actin-binding protein (NET3) (1); Cytoskeleton organisation > microfilament network > actin-membrane compartment interaction > NET-type actin-membrane nexus protein families > actin-binding protein (NET4) (6)
